L-proline degradation into L-glutamate in Thermoactinomyces intermedius

Class: Amino-acid degradation. Proteins placed by automatic annotation (unreviewed entries).

Sub-pathway: L-glutamate from L-proline
Step 1 of 2: proline dehydrogenase (EC 1.5.5.2). Genes: I8U20_00185 (A0A8I1DDB9)
  L-proline + a quinone = (S)-1-pyrroline-5-carboxylate + a quinol + H(+) [RHEA:23784]
Step 2 of 2: L-glutamate gamma-semialdehyde dehydrogenase (EC 1.2.1.88). Genes: pruA (I8U20_00190, A0A8I1DDI7)
  L-glutamate 5-semialdehyde + NAD(+) + H2O = L-glutamate + NADH + 2 H(+) [RHEA:30235]
